Lysine metabolism in Fusicatenibacter saccharivorans ERR1022437
Subsystem of AGORA2 Fusicatenibacter saccharivorans ERR1022437, a genome-scale metabolic model of Fusicatenibacter saccharivorans ERR1022437, version 2.01. It holds 6 reactions and 5 genes.

reaction | equation | compartment | EC | gene rule | PMID
L,L-diaminopimelate aminotransferase | LL-2,6-Diaminoheptanedioate + 2-Oxoglutarate ⇌ L-glutamate + H2O + H+ + 2,3,4,5-Tetrahydrodipicolinate | cytosol | 2.6.1.83 | ERR1022437.contigs.RAST.CDS.2403 | -
succinyldiaminopimelate transaminase | 2-Oxoglutarate + N-Succinyl-LL-2,6-diaminoheptanedioate ⇌ L-glutamate + N-Succinyl-2-L-amino-6-oxoheptanedioate | cytosol | 2.6.1.17 | ERR1022437.contigs.RAST.CDS.1713 | -
diaminopimelate epimerase | LL-2,6-Diaminoheptanedioate ⇌ meso-2,6-Diaminoheptanedioate | cytosol | 5.1.1.7 | ERR1022437.contigs.RAST.CDS.545 | -
diaminopimelate decarboxylase | meso-2,6-Diaminoheptanedioate + H+ → CO2 + L-lysine | cytosol | 4.1.1.20 | ERR1022437.contigs.RAST.CDS.1297 | -
lysine decarboxylase | H+ + L-lysine → 1,5-Diaminopentane + CO2 | cytosol | 4.1.1.18 | ERR1022437.contigs.RAST.CDS.2987 | -
L-2-Amino-6-oxopimelate conversion to 2,3,4,5-Tetrahydrodipicolinate (spontaneous) | L-2-Amino-6-oxopimelate → H2O + H+ + 2,3,4,5-Tetrahydrodipicolinate | cytosol | - | - | -

Genes: ERR1022437.contigs.RAST.CDS.2403, ERR1022437.contigs.RAST.CDS.1297, ERR1022437.contigs.RAST.CDS.545, ERR1022437.contigs.RAST.CDS.2987, ERR1022437.contigs.RAST.CDS.1713